Tetrahydrofolate biosynthesis in Bartonella australis AUST/NH1

Class: Cofactor biosynthesis. Proteins placed by automatic annotation (unreviewed entries).

Sub-pathway: 5,6,7,8-tetrahydrofolate from 7,8-dihydrofolate
Step 1 of 1: dihydrofolate reductase (EC 1.5.1.3). Genes: folA (BAnh1_08170, M1P4B4)
  (6S)-5,6,7,8-tetrahydrofolate + NADP(+) = 7,8-dihydrofolate + NADPH + H(+) [RHEA:15009]
